Organism: Thelohanellus kitauei. Proteins placed by automatic annotation (unreviewed entries).

Other members. Genes: RF11_00124 (A0A0C2MWM3)

Pathway: protein neddylation (protein modification) in Thelohanellus kitauei.
